Glycine biosynthesis in Marinomonas aquimarina

Class: Amino-acid biosynthesis. Proteins placed by automatic annotation (unreviewed entries).

Sub-pathway: glycine from L-serine
Step 1 of 1: glycine hydroxymethyltransferase (EC 2.1.2.1). Genes: glyA2 (MAQ5080_02020, A0A1A8TGB1)
  (6R)-5,10-methylene-5,6,7,8-tetrahydrofolate + glycine + H2O = (6S)-5,6,7,8-tetrahydrofolate + L-serine [RHEA:15481]
